A KEGG organism pathway
Organism: Pseudodesulfovibrio mercurii (Prokaryotes > Bacteria > Thermodesulfobacteriota > Pseudodesulfovibrio)
Genes are placed on KEGG's reference pathway by orthology. The organism may not use every step.
Only part of this genome's gene assignments is listed here.

Reaction sequence 1
(1) 5-(2-Hydroxyethyl)-4-methylthiazole => 4-Methyl-5-(2-phosphooxyethyl)thiazole. ATP + 5-(2-Hydroxyethyl)-4-methylthiazole <=> ADP + 4-Methyl-5-(2-phosphooxyethyl)thiazole (R04448, EC 2.7.1.50). Catalysed by hydroxyethylthiazole kinase: DND132_0635.
(2) New starting compound: 4-Amino-5-hydroxymethyl-2-methylpyrimidine => 4-Amino-2-methyl-5-(phosphooxymethyl)pyrimidine. ATP + 4-Amino-5-hydroxymethyl-2-methylpyrimidine <=> ADP + 4-Amino-2-methyl-5-(phosphooxymethyl)pyrimidine (R03471, EC 2.7.1.49). Catalysed by hydroxymethylpyrimidine kinase / phosphomethylpyrimidine kinase / thiamine-phosphate diphosphorylase: DND132_0246.
(3) 4-Amino-2-methyl-5-(phosphooxymethyl)pyrimidine => 4-Amino-5-hydroxymethyl-2-methylpyrimidine diphosphate. ATP + 4-Amino-2-methyl-5-(phosphooxymethyl)pyrimidine <=> ADP + 4-Amino-5-hydroxymethyl-2-methylpyrimidine diphosphate (R04509, EC 2.7.4.7). Catalysed by hydroxymethylpyrimidine kinase / phosphomethylpyrimidine kinase / thiamine-phosphate diphosphorylase: DND132_0246.
(4) 4-Amino-5-hydroxymethyl-2-methylpyrimidine diphosphate + 4-Methyl-5-(2-phosphooxyethyl)thiazole => Thiamin monophosphate. 4-Amino-5-hydroxymethyl-2-methylpyrimidine diphosphate + 4-Methyl-5-(2-phosphooxyethyl)thiazole <=> Diphosphate + Thiamin monophosphate (R03223, EC 2.5.1.3). Catalysed by thiamine-phosphate pyrophosphorylase: DND132_0636, DND132_0864; hydroxymethylpyrimidine kinase / phosphomethylpyrimidine kinase / thiamine-phosphate diphosphorylase: DND132_0246.

Reaction sequence 2 (genes listed for only part of it)
(1) Sulfur-carrier protein => Adenylyl-[sulfur-carrier protein]. Sulfur-carrier protein + ATP <=> Adenylyl-[sulfur-carrier protein] + Diphosphate (R07459, EC 2.7.7.73). Catalysed by sulfur carrier protein ThiS adenylyltransferase: DND132_0865.
(2) Adenylyl-[sulfur-carrier protein] => Thiocarboxy-[sulfur-carrier protein]. Reaction R07461.
(3) New starting compound: L-Tyrosine => Iminoglycine. L-Tyrosine + S-Adenosyl-L-methionine + Reduced acceptor <=> Iminoglycine + 4-Cresol + 5'-Deoxyadenosine + L-Methionine + Acceptor (R10246, EC 4.1.99.19). Catalysed by 2-iminoacetate synthase: DND132_0866.
(4) 1-Deoxy-D-xylulose 5-phosphate + Iminoglycine + Thiocarboxy-[sulfur-carrier protein] => 2-[(2R,5Z)-2-Carboxy-4-methylthiazol-5(2H)-ylidene]ethyl phosphate. 1-Deoxy-D-xylulose 5-phosphate + Iminoglycine + Thiocarboxy-[sulfur-carrier protein] <=> 2-[(2R,5Z)-2-Carboxy-4-methylthiazol-5(2H)-ylidene]ethyl phosphate + Sulfur-carrier protein + 2 H2O (R10247, EC 2.8.1.10). Catalysed by thiazole synthase: DND132_0867.
(5) 2-[(2R,5Z)-2-Carboxy-4-methylthiazol-5(2H)-ylidene]ethyl phosphate => 2-(2-Carboxy-4-methylthiazol-5-yl)ethyl phosphate. Reaction R09977.
(6) New starting compound: Aminoimidazole ribotide => 4-Amino-2-methyl-5-(phosphooxymethyl)pyrimidine. Aminoimidazole ribotide + S-Adenosyl-L-methionine <=> 4-Amino-2-methyl-5-(phosphooxymethyl)pyrimidine + 5'-Deoxyadenosine + L-Methionine + Formate + CO (R03472, EC 4.1.99.17). Catalysed by phosphomethylpyrimidine synthase: DND132_0863.
(7) 4-Amino-2-methyl-5-(phosphooxymethyl)pyrimidine => 4-Amino-5-hydroxymethyl-2-methylpyrimidine diphosphate. Reaction R04509 (DND132_0246), as in step 3 of reaction sequence 1.
(8) 4-Amino-5-hydroxymethyl-2-methylpyrimidine diphosphate + 2-(2-Carboxy-4-methylthiazol-5-yl)ethyl phosphate => Thiamin monophosphate. 4-Amino-5-hydroxymethyl-2-methylpyrimidine diphosphate + 2-(2-Carboxy-4-methylthiazol-5-yl)ethyl phosphate <=> Thiamin monophosphate + Diphosphate + CO2 (R10712, EC 2.5.1.3). Catalysed by thiamine-phosphate pyrophosphorylase: DND132_0636, DND132_0864; hydroxymethylpyrimidine kinase / phosphomethylpyrimidine kinase / thiamine-phosphate diphosphorylase: DND132_0246.
(9) Thiamin monophosphate => Thiamin diphosphate. ATP + Thiamin monophosphate <=> ADP + Thiamin diphosphate (R00617, EC 2.7.4.16). Catalysed by thiamine-monophosphate kinase: DND132_0329.

Further reactions
* Thiamin monophosphate => Thiamine. Thiamin monophosphate + H2O <=> Thiamine + Orthophosphate (R02135, EC 3.1.3.1, 3.1.3.100). Catalysed by alkaline phosphatase: DND132_1597; ribosome biogenesis GTPase / thiamine phosphate phosphatase: DND132_2854.
* Thiamin diphosphate => Thiamin monophosphate. Thiamin diphosphate + H2O <=> Thiamin monophosphate + Orthophosphate (R00615, EC 3.6.1.-). Catalysed by ribosome biogenesis GTPase / thiamine phosphate phosphatase: DND132_2854.
* Thiamin diphosphate => Thiamin triphosphate. Thiamin diphosphate + ADP <=> Thiamin triphosphate + AMP (R11319, EC 2.7.4.3). Catalysed by adenylate kinase: DND132_0478.
* D-Glyceraldehyde 3-phosphate + Pyruvate => 1-Deoxy-D-xylulose 5-phosphate. Pyruvate + D-Glyceraldehyde 3-phosphate <=> 1-Deoxy-D-xylulose 5-phosphate + CO2 (R05636, EC 2.2.1.7). Catalysed by 1-deoxy-D-xylulose-5-phosphate synthase: DND132_3010.
* [Enzyme]-cysteine + L-Cysteine => [Enzyme]-S-sulfanylcysteine. [Enzyme]-cysteine + L-Cysteine <=> [Enzyme]-S-sulfanylcysteine + L-Alanine (R07460, EC 2.8.1.7). Catalysed by cysteine desulfurase: DND132_0392.

This pathway is Thiamine metabolism - Pseudodesulfovibrio mercurii.
KEGG pathway ddn00730
Class: Metabolism > Metabolism of cofactors and vitamins

Modules complete in this genome
* Thiamine salvage pathway, HMP/HET => TMP (M00899)
